Pathway: Aminoacyl-tRNA biosynthesis - Thermosipho africanus
KEGG pathway taf00970
Organism: Thermosipho africanus (Prokaryotes > Bacteria > Thermotogota > Thermosipho)
Derived from the reference map by orthology, which does not show that the pathway is active here.
Class: Genetic Information Processing > Translation

Reactions
L-Tyrosine => L-Tyrosyl-tRNA(Tyr). ATP + L-Tyrosine + tRNA(Tyr) <=> AMP + Diphosphate + L-Tyrosyl-tRNA(Tyr) (R02918, EC 6.1.1.1). Catalysed by tyrosyl-tRNA synthetase: tyrS (THA_408).
L-Alanine => L-Alanyl-tRNA. ATP + L-Alanine + tRNA(Ala) <=> AMP + Diphosphate + L-Alanyl-tRNA (R03038, EC 6.1.1.7). Catalysed by alanyl-tRNA synthetase: THA_1173, alaS (THA_1622).
L-Arginine => L-Arginyl-tRNA(Arg). ATP + L-Arginine + tRNA(Arg) <=> AMP + Diphosphate + L-Arginyl-tRNA(Arg) (R03646, EC 6.1.1.19). Catalysed by arginyl-tRNA synthetase: argS (THA_1786).
L-Asparagine => L-Asparaginyl-tRNA(Asn). ATP + L-Asparagine + tRNA(Asn) <=> AMP + Diphosphate + L-Asparaginyl-tRNA(Asn) (R03648, EC 6.1.1.22). Catalysed by asparaginyl-tRNA synthetase: asnS (THA_1362).
L-Asparaginyl-tRNA(Asn) => L-Aspartyl-tRNA(Asn). L-Asparaginyl-tRNA(Asn) + L-Glutamate + Orthophosphate + ADP <=> L-Aspartyl-tRNA(Asn) + L-Glutamine + ATP + H2O (R04212, EC 6.3.5.6). Catalysed by aspartyl-tRNA(Asn)/glutamyl-tRNA(Gln) amidotransferase subunit A: THA_1175; aspartyl-tRNA(Asn)/glutamyl-tRNA(Gln) amidotransferase subunit B: THA_1176; aspartyl-tRNA(Asn)/glutamyl-tRNA(Gln) amidotransferase subunit C: gatC (THA_479).
L-Cysteine => L-Cysteinyl-tRNA(Cys). ATP + L-Cysteine + tRNA(Cys) <=> AMP + Diphosphate + L-Cysteinyl-tRNA(Cys) (R03650, EC 6.1.1.16). Catalysed by cysteinyl-tRNA synthetase: cysS (THA_281); cysteinyl-tRNA synthetase, unknown class: THA_1262.
L-Glutamate => L-Glutamyl-tRNA(Gln). ATP + L-Glutamate + tRNA(Gln) <=> AMP + Diphosphate + L-Glutamyl-tRNA(Gln) (R03651, EC 6.1.1.24). Catalysed by nondiscriminating glutamyl-tRNA synthetase: gltX2 (THA_1563), gltX1 (THA_282).
Glutaminyl-tRNA => L-Glutamyl-tRNA(Gln). Glutaminyl-tRNA + L-Glutamate + Orthophosphate + ADP <=> L-Glutamyl-tRNA(Gln) + L-Glutamine + ATP + H2O (R03905, EC 6.3.5.7). Catalysed by aspartyl-tRNA(Asn)/glutamyl-tRNA(Gln) amidotransferase subunit A: THA_1175; aspartyl-tRNA(Asn)/glutamyl-tRNA(Gln) amidotransferase subunit B: THA_1176; aspartyl-tRNA(Asn)/glutamyl-tRNA(Gln) amidotransferase subunit C: gatC.
Glycine => Glycyl-tRNA(Gly). ATP + Glycine + tRNA(Gly) <=> AMP + Diphosphate + Glycyl-tRNA(Gly) (R03654, EC 6.1.1.14). Catalysed by glycyl-tRNA synthetase alpha chain: glyQ (THA_644); glycyl-tRNA synthetase beta chain: glyS (THA_645).
L-Histidine => L-Histidyl-tRNA(His). ATP + L-Histidine + tRNA(His) <=> AMP + Diphosphate + L-Histidyl-tRNA(His) (R03655, EC 6.1.1.21). Catalysed by histidyl-tRNA synthetase: hisS (THA_1116).
L-Isoleucine => L-Isoleucyl-tRNA(Ile). ATP + L-Isoleucine + tRNA(Ile) <=> AMP + Diphosphate + L-Isoleucyl-tRNA(Ile) (R03656, EC 6.1.1.5). Catalysed by isoleucyl-tRNA synthetase: ileS (THA_833).
L-Leucine => L-Leucyl-tRNA. ATP + L-Leucine + tRNA(Leu) <=> AMP + Diphosphate + L-Leucyl-tRNA (R03657, EC 6.1.1.4). Catalysed by leucyl-tRNA synthetase: leuS (THA_491).
L-Lysine => L-Lysyl-tRNA. ATP + L-Lysine + tRNA(Lys) <=> AMP + Diphosphate + L-Lysyl-tRNA (R03658, EC 6.1.1.6). Catalysed by lysyl-tRNA synthetase, class II: lysS (THA_1523).
L-Methionine => L-Methionyl-tRNA. ATP + L-Methionine + tRNA(Met) <=> AMP + Diphosphate + L-Methionyl-tRNA (R03659, EC 6.1.1.10). Catalysed by methionyl-tRNA synthetase: metG (THA_1573).
L-Methionyl-tRNA + 10-Formyltetrahydrofolate <=> Tetrahydrofolate + N-Formylmethionyl-tRNA (R03940, EC 2.1.2.9). Catalysed by methionyl-tRNA formyltransferase: THA_470.
L-Phenylalanine => L-Phenylalanyl-tRNA(Phe). ATP + L-Phenylalanine + tRNA(Phe) <=> AMP + Diphosphate + L-Phenylalanyl-tRNA(Phe) (R03660, EC 6.1.1.20). Catalysed by phenylalanyl-tRNA synthetase alpha chain: pheS (THA_1327); phenylalanyl-tRNA synthetase beta chain: pheT (THA_931).
L-Proline => L-Prolyl-tRNA(Pro). ATP + L-Proline + tRNA(Pro) <=> AMP + Diphosphate + L-Prolyl-tRNA(Pro) (R03661, EC 6.1.1.15). Catalysed by prolyl-tRNA synthetase: proS (THA_280).
L-Serine => L-Seryl-tRNA(Ser). ATP + L-Serine + tRNA(Ser) <=> AMP + Diphosphate + L-Seryl-tRNA(Ser) (R03662, EC 6.1.1.11). Catalysed by seryl-tRNA synthetase: serS (THA_487).
L-Threonine => L-Threonyl-tRNA(Thr). ATP + L-Threonine + tRNA(Thr) <=> AMP + Diphosphate + L-Threonyl-tRNA(Thr) (R03663, EC 6.1.1.3). Catalysed by threonyl-tRNA synthetase: thrS (THA_1668).
L-Tryptophan => L-Tryptophanyl-tRNA(Trp). ATP + L-Tryptophan + tRNA(Trp) <=> AMP + Diphosphate + L-Tryptophanyl-tRNA(Trp) (R03664, EC 6.1.1.2). Catalysed by tryptophanyl-tRNA synthetase: trpS (THA_539).
L-Valine => L-Valyl-tRNA(Val). ATP + L-Valine + tRNA(Val) <=> AMP + Diphosphate + L-Valyl-tRNA(Val) (R03665, EC 6.1.1.9). Catalysed by valyl-tRNA synthetase: valS (THA_1901).
L-Aspartate => L-Aspartyl-tRNA(Asp). tRNA(Asp) + L-Aspartate + ATP <=> L-Aspartyl-tRNA(Asp) + Diphosphate + AMP (R05577, EC 6.1.1.12). Catalysed by aspartyl-tRNA synthetase: aspS (THA_1826).
L-Glutamate => L-Glutamyl-tRNA(Glu). tRNA(Glu) + L-Glutamate + ATP <=> L-Glutamyl-tRNA(Glu) + Diphosphate + AMP (R05578, EC 6.1.1.24). Catalysed by nondiscriminating glutamyl-tRNA synthetase: gltX2, gltX1.
L-Serine => L-Seryl-tRNA(Sec). ATP + L-Serine + tRNA(Sec) <=> AMP + Diphosphate + L-Seryl-tRNA(Sec) (R08218, EC 6.1.1.11). Catalysed by seryl-tRNA synthetase: serS.

Other genes on the map
THA_1852: tRNA-Ala [K14218]
THA_271: tRNA-Ala [K14218]
THA_346: tRNA-Ala [K14218]
THA_1202: tRNA-Arg [K14219]
THA_354: tRNA-Arg [K14219]
THA_356: tRNA-Arg [K14219]
THA_561: tRNA-Arg [K14219]
THA_668: tRNA-Arg [K14219]
THA_692: tRNA-Asn [K14220]
THA_735: tRNA-Asn [K14220]
THA_232: tRNA-Asp [K14221]
THA_233: tRNA-Asp [K14221]
THA_641: tRNA-Cys [K14222]
THA_1209: tRNA-Gln [K14223]
THA_526: tRNA-Gln [K14223]
THA_1203: tRNA-Glu [K14224]
THA_1756: tRNA-Glu [K14224]
THA_1908: tRNA-Gly [K14225]
THA_353: tRNA-Gly [K14225]
THA_629: tRNA-Gly [K14225]
THA_355: tRNA-His [K14226]
THA_1851: tRNA-Ile [K14227]
THA_1675: tRNA-Leu [K14228]
THA_258: tRNA-Leu [K14228]
THA_437: tRNA-Leu [K14228]
THA_628: tRNA-Leu [K14228]
THA_652: tRNA-Leu [K14228]
THA_1201: tRNA-Lys [K14229]
THA_627: tRNA-Lys [K14229]
THA_436: tRNA-Met [K14230]
THA_640: tRNA-Met [K14230]
THA_729: tRNA-Met [K14230]
THA_1758: tRNA-Phe [K14231]
THA_1048: tRNA-Pro [K14232]
THA_1544: tRNA-Pro [K14232]
THA_352: tRNA-Pro [K14232]
THA_1387: tRNA-Ser [K14233]
THA_1704: tRNA-Ser [K14233]
THA_1729: tRNA-Ser [K14233]
THA_667: tRNA-Ser [K14233]
THA_1137: tRNA-Thr [K14234]
THA_636: tRNA-Thr [K14234]
THA_756: tRNA-Thr [K14234]
THA_634: tRNA-Trp [K14235]
THA_635: tRNA-Tyr [K14236]
THA_1208: tRNA-Val [K14237]
THA_147: tRNA-Val [K14237]
THA_1757: tRNA-Val [K14237]

Compounds on the reference map, across all species
L-Glutamate; Glycine; L-Alanine; L-Lysine; L-Aspartate; L-Arginine; L-Glutamine; L-Serine; L-Methionine; L-Tryptophan; L-Phenylalanine; L-Tyrosine; L-Cysteine; Tetrahydrofolate; L-Leucine; L-Histidine; L-Proline; L-Asparagine; L-Valine; L-Threonine; 10-Formyltetrahydrofolate; L-Isoleucine; L-Alanyl-tRNA; O-Phospho-L-serine; L-Lysyl-tRNA; L-Leucyl-tRNA; L-Arginyl-tRNA(Arg); Glutaminyl-tRNA; Glycyl-tRNA(Gly); L-Methionyl-tRNA; L-Seryl-tRNA(Ser); L-Valyl-tRNA(Val); L-Prolyl-tRNA(Pro); L-Tyrosyl-tRNA(Tyr); L-Aspartyl-tRNA(Asp); L-Glutamyl-tRNA(Glu); L-Histidyl-tRNA(His); L-Threonyl-tRNA(Thr); L-Cysteinyl-tRNA(Cys); L-Isoleucyl-tRNA(Ile); N-Formylmethionyl-tRNA; L-Asparaginyl-tRNA(Asn); L-Phenylalanyl-tRNA(Phe); L-Tryptophanyl-tRNA(Trp); L-Glutamyl-tRNA(Gln); L-Aspartyl-tRNA(Asn); L-Seryl-tRNA(Sec); L-Selenocysteinyl-tRNA(Sec); L-Pyrrolysine; O-Phosphoseryl-tRNA(Sec); O-Phosphoseryl-tRNA(Cys); L-Pyrrolysyl-tRNA(Pyl)

Related pathways
Alanine, aspartate and glutamate metabolism; Glycine, serine and threonine metabolism; Cysteine and methionine metabolism; Valine, leucine and isoleucine biosynthesis; Lysine biosynthesis; Arginine and proline metabolism; Histidine metabolism; Tryptophan metabolism; Phenylalanine, tyrosine and tryptophan biosynthesis
